A KEGG organism pathway
Organism: Lysobacter soli (Prokaryotes > Bacteria > other Gammaproteobacteria > Lysobacter)
Derived from the reference map by orthology, which does not show that the pathway is active here.

Reaction sequence 1
1) Acetyl-CoA + Oxaloacetate <=> Citrate. Citrate + CoA <=> Acetyl-CoA + H2O + Oxaloacetate (R00351, EC 2.3.3.1). Catalysed by citrate synthase: GOY17_15900.
2) Citrate <=> Isocitrate. Citrate <=> cis-Aconitate + H2O (R01325, EC 4.2.1.3). Catalysed by aconitate hydratase: acnA (GOY17_10485); aconitate hydratase 2 / 2-methylisocitrate dehydratase: acnB (GOY17_10470). Then: Isocitrate <=> cis-Aconitate + H2O (R01900, EC 4.2.1.3). Catalysed by aconitate hydratase: acnA; aconitate hydratase 2 / 2-methylisocitrate dehydratase: acnB. Alternatively: Citrate <=> Isocitrate (R01324, EC 4.2.1.3). Catalysed by aconitate hydratase: acnA; aconitate hydratase 2 / 2-methylisocitrate dehydratase: acnB.
3) Isocitrate => 2-Oxoglutarate. Isocitrate + NADP+ <=> Oxalosuccinate + NADPH + H+ (R01899, EC 1.1.1.42). Catalysed by isocitrate dehydrogenase: GOY17_18460. Then: Oxalosuccinate <=> 2-Oxoglutarate + CO2 (R00268, EC 1.1.1.42). Catalysed by isocitrate dehydrogenase: GOY17_18460. Alternatively: Isocitrate + NADP+ <=> 2-Oxoglutarate + CO2 + NADPH + H+ (R00267, EC 1.1.1.42). Catalysed by isocitrate dehydrogenase: GOY17_18460. Alternatively: Isocitrate + NAD+ <=> 2-Oxoglutarate + CO2 + NADH + H+ (R00709, EC 1.1.1.41). Catalysed by isocitrate dehydrogenase (NAD+): GOY17_12880.
4) 2-Oxoglutarate + Enzyme N6-(lipoyl)lysine => [Dihydrolipoyllysine-residue succinyltransferase] S-succinyldihydrolipoyllysine. 2-Oxoglutarate + Thiamin diphosphate <=> 3-Carboxy-1-hydroxypropyl-ThPP + CO2 (R00621, EC 1.2.4.2). Catalysed by 2-oxoglutarate dehydrogenase E1 component: GOY17_07735. Then: 3-Carboxy-1-hydroxypropyl-ThPP + Enzyme N6-(lipoyl)lysine <=> [Dihydrolipoyllysine-residue succinyltransferase] S-succinyldihydrolipoyllysine + Thiamin diphosphate (R03316, EC 1.2.4.2). Catalysed by 2-oxoglutarate dehydrogenase E1 component: GOY17_07735. Alternatively: 2-Oxoglutarate + Enzyme N6-(lipoyl)lysine <=> [Dihydrolipoyllysine-residue succinyltransferase] S-succinyldihydrolipoyllysine + CO2 (R01700, EC 1.2.4.2). Catalysed by 2-oxoglutarate dehydrogenase E1 component: GOY17_07735.
5) [Dihydrolipoyllysine-residue succinyltransferase] S-succinyldihydrolipoyllysine <=> Succinyl-CoA + Enzyme N6-(dihydrolipoyl)lysine. Succinyl-CoA + Enzyme N6-(dihydrolipoyl)lysine <=> CoA + [Dihydrolipoyllysine-residue succinyltransferase] S-succinyldihydrolipoyllysine (R02570, EC 2.3.1.61). Catalysed by 2-oxoglutarate dehydrogenase E2 component (dihydrolipoamide succinyltransferase): sucB (GOY17_07730).
6) Enzyme N6-(dihydrolipoyl)lysine <=> Enzyme N6-(lipoyl)lysine. Enzyme N6-(dihydrolipoyl)lysine + NAD+ <=> Enzyme N6-(lipoyl)lysine + NADH + H+ (R07618, EC 1.8.1.4). Catalysed by dihydrolipoyl dehydrogenase: lpdA (GOY17_16970), lpdA (GOY17_07725).
7) Succinyl-CoA <=> Succinate. ATP + Succinate + CoA <=> ADP + Orthophosphate + Succinyl-CoA (R00405, EC 6.2.1.5). Catalysed by succinyl-CoA synthetase alpha subunit: sucD (GOY17_03985); succinyl-CoA synthetase beta subunit: sucC (GOY17_03980). Alternatively: Succinyl-CoA + Acetate <=> Acetyl-CoA + Succinate (R10343, EC 2.8.3.18). Catalysed by succinyl-CoA:acetate CoA-transferase: GOY17_00145.
8) Succinate <=> Fumarate. Quinone + Succinate <=> Hydroquinone + Fumarate (R02164, EC 1.3.5.1). Catalysed by succinate dehydrogenase flavoprotein subunit: GOY17_11320; succinate dehydrogenase iron-sulfur subunit: sdhB (GOY17_11315); succinate dehydrogenase cytochrome b subunit: sdhC (GOY17_11330); succinate dehydrogenase membrane anchor subunit: sdhD (GOY17_11325).
9) Fumarate <=> (S)-Malate. (S)-Malate <=> Fumarate + H2O (R01082, EC 4.2.1.2). Catalysed by fumarate hydratase, class I: GOY17_11425; fumarate hydratase, class II: GOY17_07760.
10) (S)-Malate <=> Oxaloacetate. (S)-Malate + NAD+ <=> Oxaloacetate + NADH + H+ (R00342, EC 1.1.1.37). Catalysed by malate dehydrogenase: GOY17_05140.

Reaction sequence 2
1) Pyruvate + Thiamin diphosphate => 2-(alpha-Hydroxyethyl)thiamine diphosphate. Pyruvate + Thiamin diphosphate <=> 2-(alpha-Hydroxyethyl)thiamine diphosphate + CO2 (R00014, EC 1.2.4.1). Catalysed by pyruvate dehydrogenase E1 component: aceE (GOY17_17320).
2) 2-(alpha-Hydroxyethyl)thiamine diphosphate + Enzyme N6-(lipoyl)lysine <=> [Dihydrolipoyllysine-residue acetyltransferase] S-acetyldihydrolipoyllysine + Thiamin diphosphate (R03270, EC 1.2.4.1). Catalysed by pyruvate dehydrogenase E1 component: aceE.
3) [Dihydrolipoyllysine-residue acetyltransferase] S-acetyldihydrolipoyllysine <=> Acetyl-CoA + Enzyme N6-(dihydrolipoyl)lysine. Acetyl-CoA + Enzyme N6-(dihydrolipoyl)lysine <=> CoA + [Dihydrolipoyllysine-residue acetyltransferase] S-acetyldihydrolipoyllysine (R02569, EC 2.3.1.12). Catalysed by pyruvate dehydrogenase E2 component (dihydrolipoyllysine-residue acetyltransferase): GOY17_16980.
* Alternative to steps 1-3: Pyruvate => Acetyl-CoA. Pyruvate + CoA + NAD+ <=> Acetyl-CoA + CO2 + NADH + H+ (R00209, EC 1.2.1.104). Catalysed by pyruvate dehydrogenase E1 component: aceE; dihydrolipoyl dehydrogenase: lpdA; pyruvate dehydrogenase E2 component (dihydrolipoyllysine-residue acetyltransferase): GOY17_16980.
4) Enzyme N6-(dihydrolipoyl)lysine <=> Enzyme N6-(lipoyl)lysine. Reaction R07618 (lpdA), as in step 6 of reaction sequence 1.

Further reactions
* Oxaloacetate => Phosphoenolpyruvate. GTP + Oxaloacetate <=> GDP + Phosphoenolpyruvate + CO2 (R00431, EC 4.1.1.32). Catalysed by phosphoenolpyruvate carboxykinase (GTP): GOY17_15025.
* Oxaloacetate => Phosphoenolpyruvate. ITP + Oxaloacetate <=> IDP + Phosphoenolpyruvate + CO2 (R00726, EC 4.1.1.32). Catalysed by phosphoenolpyruvate carboxykinase (GTP): GOY17_15025.

Compounds on the reference map, across all species
Pyruvate; Acetyl-CoA; 2-Oxoglutarate; Oxaloacetate; Succinate; Thiamin diphosphate; Phosphoenolpyruvate; Succinyl-CoA; Fumarate; (S)-Malate; Citrate; Isocitrate; cis-Aconitate; 2-(alpha-Hydroxyethyl)thiamine diphosphate; Oxalosuccinate; 3-Carboxy-1-hydroxypropyl-ThPP; Enzyme N6-(lipoyl)lysine; Enzyme N6-(dihydrolipoyl)lysine; [Dihydrolipoyllysine-residue succinyltransferase] S-succinyldihydrolipoyllysine; [Dihydrolipoyllysine-residue acetyltransferase] S-acetyldihydrolipoyllysine

Name of this pathway: Citrate cycle (TCA cycle) - Lysobacter soli
KEGG pathway lsol00020
Class: Metabolism > Carbohydrate metabolism

The citrate cycle (TCA cycle, Krebs cycle) is an important aerobic pathway for the final steps of the oxidation of carbohydrates and fatty acids. The cycle starts with acetyl-CoA, the activated form of acetate, derived from glycolysis and pyruvate oxidation for carbohydrates and from beta oxidation of fatty acids. The two-carbon acetyl group in acetyl-CoA is transferred to the four-carbon compound of oxaloacetate to form the six-carbon compound of citrate. In a series of reactions two carbons in citrate are oxidized to CO2 and the reaction pathway supplies NADH for use in the oxidative phosphorylation and other metabolic processes. The pathway also supplies important precursor metabolites including 2-oxoglutarate. At the end of the cycle the remaining four-carbon part is transformed back to oxaloacetate. According to the genome sequence data, many organisms seem to lack genes for the full cycle, but contain genes for specific segments.

Modules complete in this genome
* Citrate cycle, first carbon oxidation, oxaloacetate => 2-oxoglutarate (M00010)
* Citrate cycle, second carbon oxidation, 2-oxoglutarate => oxaloacetate (M00011)
* Citrate cycle (TCA cycle, Krebs cycle) (M00009)
* Pyruvate oxidation, pyruvate => acetyl-CoA (M00307)
* Methylcitrate cycle (M00982)

Related pathways
* Glycolysis / Gluconeogenesis; Ascorbate and aldarate metabolism; Fatty acid biosynthesis; Fatty acid degradation; Oxidative phosphorylation; Arginine biosynthesis; Alanine, aspartate and glutamate metabolism; Valine, leucine and isoleucine degradation; Tyrosine metabolism; D-Amino acid metabolism; Glyoxylate and dicarboxylate metabolism
